GDP-alpha-D-mannose biosynthesis in Atlantisia rogersi

Class: Nucleotide-sugar biosynthesis. Proteins placed by automatic annotation (unreviewed entries).

Sub-pathway: alpha-D-mannose 1-phosphate from D-fructose 6-phosphate
Step 1 of 2: mannose-6-phosphate isomerase (EC 5.3.1.8). Genes: Mpi (ATLROG_R10254, A0A7L3WAQ8)
  D-mannose 6-phosphate = D-fructose 6-phosphate [RHEA:12356]
Step 2 of 2: phosphomannomutase (EC 5.4.2.8). Genes: Pmm2 (ATLROG_R08008, A0A7L3W5C3), Pmm1 (ATLROG_R11202, A0A7L3WLU0)
  alpha-D-mannose 1-phosphate = D-mannose 6-phosphate [RHEA:11140]

Not placed at a step:
Other members. Genes: Gmppba (ATLROG_R00538, A0A7L3X1I4)
